Organism: Litorilituus lipolyticus. Proteins placed by automatic annotation (unreviewed entries).

Member: enoyl-CoA hydratase (EC 4.2.1.17); 3-hydroxyacyl-CoA dehydrogenase (EC 1.1.1.35); 3-hydroxybutyryl-CoA epimerase (EC 5.1.2.3); Delta(3)-Delta(2)-enoyl-CoA isomerase (EC 5.3.3.8). Genes: fadB (EPA86_07375, A0A502KYE0)
  a (3S)-3-hydroxyacyl-CoA = a (2E)-enoyl-CoA + H2O [RHEA:16105]
  a (3S)-3-hydroxyacyl-CoA + NAD(+) = a 3-oxoacyl-CoA + NADH + H(+) [RHEA:22432]
  a 4-saturated-(3S)-3-hydroxyacyl-CoA = a (3E)-enoyl-CoA + H2O [RHEA:20724]
  (3S)-3-hydroxybutanoyl-CoA = (3R)-3-hydroxybutanoyl-CoA [RHEA:21760]
  a (3E)-enoyl-CoA = a 4-saturated (2E)-enoyl-CoA [RHEA:45228]
  a (3Z)-enoyl-CoA = a 4-saturated (2E)-enoyl-CoA [RHEA:45900]
Member: long-chain-acyl-CoA dehydrogenase (EC 1.3.8.8); medium-chain acyl-CoA dehydrogenase (EC 1.3.8.7). Genes: EPA86_16100 (A0A502KRF6)
  a long-chain 2,3-saturated fatty acyl-CoA + oxidized [electron-transfer flavoprotein] + H(+) = a long-chain (2E)-enoyl-CoA + reduced [electron-transfer flavoprotein] [RHEA:17721]
  a medium-chain 2,3-saturated fatty acyl-CoA + oxidized [electron-transfer flavoprotein] + H(+) = a medium-chain (2E)-enoyl-CoA + reduced [electron-transfer flavoprotein] [RHEA:14477]
Member: acetyl-CoA C-acyltransferase (EC 2.3.1.16). Genes: fadA (EPA86_07370, A0A502KXA2), fadI (EPA86_03480, A0A502L1V9)
  an acyl-CoA + acetyl-CoA = a 3-oxoacyl-CoA + CoA [RHEA:21564]
Member: 3-hydroxyacyl-CoA dehydrogenase (EC 1.1.1.35). Genes: fadJ (EPA86_03485, A0A502L6J3)
  a (3S)-3-hydroxyacyl-CoA + NAD(+) = a 3-oxoacyl-CoA + NADH + H(+) [RHEA:22432]
Other members. Genes: EPA86_04660 (A0A502L711)

Pathway: fatty acid beta-oxidation (lipid metabolism) in Litorilituus lipolyticus.
